Pathway: Carotenoid biosynthesis - Fructilactobacillus myrtifloralis
KEGG pathway fmt00906
Organism: Fructilactobacillus myrtifloralis (Prokaryotes > Bacteria > Bacilli > Fructilactobacillus)
Derived from the reference map by orthology, which does not show that the pathway is active here.
Only part of this genome's gene assignments is listed here.
Class: Metabolism > Metabolism of terpenoids and polyketides

Reactions
- 15-cis-Phytoene => all-trans-Phytofluene. 15-cis-Phytoene + Acceptor <=> all-trans-Phytofluene + Reduced acceptor (R09692, EC 1.3.99.28, 1.3.99.29, 1.3.99.31). Catalysed by phytoene desaturase: crtI (M3M35_04450).
- all-trans-Phytofluene => all-trans-zeta-Carotene. all-trans-Phytofluene + Acceptor <=> all-trans-zeta-Carotene + Reduced acceptor (R04787, EC 1.3.99.28, 1.3.99.29, 1.3.99.31). Catalysed by phytoene desaturase: crtI.
- all-trans-zeta-Carotene => all-trans-Neurosporene. all-trans-zeta-Carotene + Reduced acceptor + Oxygen <=> all-trans-Neurosporene + 2 H2O + Acceptor (R04798, EC 1.3.99.26, 1.3.99.28, 1.3.99.31). Catalysed by phytoene desaturase: crtI.
- all-trans-Neurosporene => Lycopene. all-trans-Neurosporene + Reduced acceptor + Oxygen <=> Lycopene + Acceptor + 2 H2O (R04800, EC 1.3.99.26, 1.3.99.31). Catalysed by phytoene desaturase: crtI.
